Transport, Outer Membrane Porin in Lactobacillus floricola DSM 23037 JCM 16512
Subsystem of EMBL GEMs Lactobacillus floricola DSM 23037 JCM 16512, a genome-scale metabolic model of Lactobacillus floricola DSM 23037 JCM 16512. It holds 27 reactions.
The model file names no subsystems; reactions are grouped by the subsystem or pathway that their identifiers have in BiGG, VMH, KEGG or MetaCyc, so a group may be only a fragment of its pathway.

- 2',3'-Cyclic AMP [extracellular space] ⇌ 2',3'-Cyclic AMP [periplasm]. 23cAMP transport via diffusion (extracellular to periplasm), no gene assigned.
- 2',3'-Cyclic CMP [extracellular space] ⇌ 2',3'-Cyclic CMP [periplasm]. 23cCMP transport via diffusion (extracellular to periplasm), no gene assigned.
- 2',3'-Cyclic GMP [extracellular space] ⇌ 2',3'-Cyclic GMP [periplasm]. 23cGMP transport via diffusion (extracellular to periplasm), no gene assigned.
- 2',3'-Cyclic UMP [extracellular space] ⇌ 2',3'-Cyclic UMP [periplasm]. 23cUMP transport via diffusion (extracellular to periplasm), no gene assigned.
- L-alanine-D-glutamate-meso-2,6-diaminoheptanedioate [extracellular space] ⇌ L-alanine-D-glutamate-meso-2,6-diaminoheptanedioate [periplasm]. LalaDgluMdap (tripeptide) transport via diffusion (extracellular to periplasm), no gene assigned.
- L-alanine-D-glutamate-meso-2,6-diaminoheptanedioate-D-alanine [extracellular space] ⇌ L-alanine-D-glutamate-meso-2,6-diaminoheptanedioate-D-alanine [periplasm]. LalaDgluMdapDala (pentapeptide) transport via diffusion (extracellular to periplasm), no gene assigned.
- D-Alanyl-D-alanine [extracellular space] ⇌ D-Alanyl-D-alanine [periplasm]. D-alanyl-D-alanine (DalaDala) transport via diffusion (extracellular to periplasm), no gene assigned.
- L-Alanine [extracellular space] ⇌ L-Alanine [periplasm]. L-alanine transport via diffusion (extracellular to periplasm), no gene assigned.
- N-Acetyl-D-glucosamine(anhydrous)N-Acetylmuramic acid [extracellular space] ⇌ N-Acetyl-D-glucosamine(anhydrous)N-Acetylmuramic acid [periplasm]. GlcNAc-anhMurNAc transport via diffusion (extracellular to periplasm), no gene assigned.
- Beta-Alanine [extracellular space] ⇌ Beta-Alanine [periplasm]. Beta-alanine transport via diffusion (extracellular to periplasm), no gene assigned.
- Calcium [extracellular space] ⇌ Calcium [periplasm]. Calcium (Ca+2) transport via diffusion (extracellular to periplasm) (EC 3.6.3.8), no gene assigned.
- Cadmium [extracellular space] ⇌ Cadmium [periplasm]. Cadmium (Cd+2) transport via diffusion (extracellular to periplasm), no gene assigned.
- Co2+ [extracellular space] ⇌ Co2+ [periplasm]. Cobalt (Co+2) transport via diffusion (extracellular to periplasm), no gene assigned.
- Cytidine [extracellular space] ⇌ Cytidine [periplasm]. Cytidine transport via diffusion (extracellular to periplasm), no gene assigned.
- D Arabinose [extracellular space] ⇌ D Arabinose [periplasm]. D-arabinose transport via diffusion (extracellular to periplasm), no gene assigned.
- D-Serine [extracellular space] ⇌ D-Serine [periplasm]. D-serine transport via diffusion (extracellular to periplasm), no gene assigned.
- Fe2+ [extracellular space] ⇌ Fe2+ [periplasm]. Iron (II) transport via diffusion (extracellular to periplasm), no gene assigned.
- Sn-Glycero-3-phosphoethanolamine [extracellular space] ⇌ Sn-Glycero-3-phosphoethanolamine [periplasm]. Glycero-3-phosphoethanolamine transport via diffusion (extracellular to periplasm), no gene assigned.
- Glycine [extracellular space] ⇌ Glycine [periplasm]. Glycine transport via diffusion (extracellular to periplasm), no gene assigned.
- H2O [extracellular space] ⇌ H2O [periplasm]. H2O transport via diffusion (extracellular to periplasm), spontaneous (no gene).
- Melibiose [extracellular space] ⇌ Melibiose [periplasm]. Melibiose transport via diffusion (extracellular to periplasm), no gene assigned.
- Magnesium [extracellular space] ⇌ Magnesium [periplasm]. Magnesium (Mg+2) transport via diffusion (extracellular to periplasm), no gene assigned.
- S-Methyl-L-methionine [extracellular space] ⇌ S-Methyl-L-methionine [periplasm]. S-methyl-L-methionine transport via diffusion (extracellular to periplasm), no gene assigned.
- Mn2+ [extracellular space] ⇌ Mn2+ [periplasm]. Manganese (Mn+2) transport via diffusion (extracellular to periplasm), no gene assigned.
- Ammonium [extracellular space] ⇌ Ammonium [periplasm]. Ammonia transport via diffusion (extracellular to periplasm), spontaneous (no gene).
- Phosphate [extracellular space] ⇌ Phosphate [periplasm]. Phosphate transport via diffusion (extracellular to periplasm), no gene assigned.
- Putrescine [extracellular space] ⇌ Putrescine [periplasm]. Putrescine transport via diffusion (extracellular to periplasm), no gene assigned.